Pathway: Oxidative phosphorylation - Sporosarcina oncorhynchi
KEGG pathway sow00190
Organism: Sporosarcina oncorhynchi (Prokaryotes > Bacteria > Bacilli > Sporosarcina)
Derived from the reference map by orthology, which does not show that the pathway is active here.
Class: Metabolism > Energy metabolism

Reactions:
Succinate + Quinone => Fumarate + Hydroquinone. Quinone + Succinate <=> Hydroquinone + Fumarate (R02164, EC 1.3.5.1). Catalysed by succinate dehydrogenase flavoprotein subunit: sdhA (QWT69_06040); succinate dehydrogenase iron-sulfur subunit: sdhB (QWT69_06045); succinate dehydrogenase cytochrome b subunit: QWT69_06035.

Other genes on the map:
QWT69_10875: NAD(P)/FAD-dependent oxidoreductase [K03885; EC 1.6.5.9]
QWT69_08305: ubiquinol-cytochrome c reductase iron-sulfur subunit [K03886; EC 7.1.1.8]
QWT69_08300: cytochrome b6 [K03887; EC 7.1.1.8]
QWT69_08295: c-type cytochrome [K03888; EC 7.1.1.8]
cyoE (QWT69_09745): (GenBank) heme o synthase [K02257; EC 2.5.1.141]
cyoE (QWT69_10230): (GenBank) heme o synthase [K02257; EC 2.5.1.141]
QWT69_09725: cytochrome C oxidase subunit IV family protein [K02277; EC 7.1.1.9]
QWT69_09730: cytochrome (ubi)quinol oxidase subunit III [K02276; EC 7.1.1.9]
QWT69_04085: b(o/a)3-type cytochrome-c oxidase subunit 1 [K02274; EC 7.1.1.9]
QWT69_07530: cbb3-type cytochrome c oxidase subunit I [K02274; EC 7.1.1.9]
QWT69_09735: cbb3-type cytochrome c oxidase subunit I [K02274; EC 7.1.1.9]
QWT69_04090: cytochrome c oxidase subunit II [K02275; EC 7.1.1.9]
QWT69_07525: cytochrome c oxidase subunit II [K02275; EC 7.1.1.9]
coxB (QWT69_09740): (GenBank) cytochrome c oxidase subunit II [K02275; EC 7.1.1.9]
QWT69_09750: heme A synthase [K02259; EC 1.17.99.9]
QWT69_12435: cytochrome ubiquinol oxidase subunit I [K00425; EC 7.1.1.7]
QWT69_12430: cytochrome d ubiquinol oxidase subunit II [K00426; EC 7.1.1.7]
atpA (QWT69_02470): (GenBank) F0F1 ATP synthase subunit alpha [K02111; EC 7.1.2.2, 7.2.2.1]
atpD (QWT69_02480): (GenBank) F0F1 ATP synthase subunit beta [K02112; EC 7.1.2.2, 7.2.2.1]
atpG (QWT69_02475): (GenBank) ATP synthase F1 subunit gamma [K02115]
QWT69_02465: F0F1 ATP synthase subunit delta [K02113]
QWT69_02485: F0F1 ATP synthase subunit epsilon [K02114]
atpB (QWT69_02450): (GenBank) F0F1 ATP synthase subunit A [K02108]
atpF (QWT69_02460): (GenBank) F0F1 ATP synthase subunit B [K02109]
atpE (QWT69_02455): (GenBank) F0F1 ATP synthase subunit C [K02110]
QWT69_14905: manganese-dependent inorganic pyrophosphatase [K15986; EC 3.6.1.1]
ppaX (QWT69_11615): (GenBank) pyrophosphatase PpaX [K06019; EC 3.6.1.1]

Modules complete in this genome:
Cytochrome bc1 complex respiratory unit (M00151)
Cytochrome c oxidase, prokaryotes (M00155)
F-type ATPase, prokaryotes and chloroplasts (M00157)
